GDP-alpha-D-mannose biosynthesis in Actinomyces graevenitzii C83

Class: Nucleotide-sugar biosynthesis. Proteins placed by automatic annotation (unreviewed entries).

Other members. Genes: HMPREF0045_00620 (G9PDX6)
